superpathway of pyrimidine deoxyribonucleosides degradation

Organism: Shewanella oneidensis MR-1
Source: SONE211586Cyc 22.5 (computationally predicted pathway/genome database)

Identifier: PWY0-1298
Pathway class: Pyrimidine Nucleotide Degradation
Sub-pathways: 2'-deoxy-α-D-ribose 1-phosphate degradation; pyrimidine deoxyribonucleosides degradation
Linked pathways: D-glyceraldehyde 3-phosphate -> glycolysis I (from glucose 6-phosphate)
Evidence: computational

Steps:
[pyrimidine deoxyribonucleosides degradation]
1. phosphate + thymidine <=> 2-deoxy-α-D-ribose 1-phosphate + thymine (EC 2.4.2.2, 2.4.2.4; THYM-PHOSPH-RXN)
   enzyme: thymidine phosphorylase DeoA, encoded by deoA (SO_1218)
2. H+ + H2O + 2'-deoxycytidine => 2'-deoxyuridine + ammonium (EC 3.5.4.5; CYTIDEAM-RXN)
   enzyme: cytidine deaminase Cdd, encoded by cdd (SO_2791)
3. 2'-deoxyuridine + phosphate => 2-deoxy-α-D-ribose 1-phosphate + uracil (EC 2.4.2.3, 2.4.2.2; URA-PHOSPH-RXN)
   enzyme: uridine phosphorylase Udp, encoded by udp (SO_4133); located in cytosol
   follows step 1
[2'-deoxy-α-D-ribose 1-phosphate degradation]
4. 2-deoxy-α-D-ribose 1-phosphate => 2-deoxy-D-ribose 5-phosphate (EC 5.4.2.7; D-PPENTOMUT-RXN)
   enzyme: phosphopentomutase DeoB, encoded by deoB (SO_1219); located in cytosol
5. 2-deoxy-D-ribose 5-phosphate => acetaldehyde + D-glyceraldehyde 3-phosphate (EC 4.1.2.4; DEOXYRIBOSE-P-ALD-RXN)
   enzyme: 2-deoxyribose-5-phosphate aldolase, encoded by deoC (SO_1217); located in cytosol
6. acetaldehyde + coenzyme A + NAD+ <=> acetyl-CoA + NADH + H+ (EC 1.2.1.10; ACETALD-DEHYDROG-RXN)
   enzyme: aldehyde-alcohol dehydrogenase AdhE, encoded by adhE (SO_2136)

Genes (6): deoA, cdd, udp, deoB, deoC, adhE
